Organism: Camelina sativa

Inferred computationally, by protein orthology, from the curated rice pathway; names of forms and residue numbers follow that pathway's proteins.

Steps, following the curated links (steps without a link are placed after those that make their inputs):

(1) 4,4-dimethyl-5alpha-cholesta-8-en-3-beta-ol+O2+NAD(P)H->4alpha-hydroxymethyl-4beta-methyl-5alpha-cholesta-8-en-3beta-ol+H2O+NAD(P)+
4,4-dimethyl-5alpha-cholesta-8-en-3-beta-ol + O2 + NAD(P)H -> 4alpha-hydroxymethyl-4beta-methyl-5alpha-cholesta-8-en-3beta-ol + H2O + NAD(P)+
Compartment: cytosol
Catalyst: Homologues of fatty acid hydroxylase (LOC_OS11G48020.1), C-4 methylsterol oxidase activity (EC 1.14.18.9)
Where:
  NAD(P)H = any of NADH, NADPH
  NAD(P)+ = any of NAD+, NADP+
  Homologues of fatty acid hydroxylase (LOC_OS11G48020.1) = any of Csa07g015040, LOC104778598, LOC104749943, Csa14g008820, Csa05g034810, Csa17g010790
Followed by: step 2

(2) 4alpha-hydroxymethyl-4beta-methyl-5alpha-cholesta-8-en-3beta-ol+O2+NAD(P)H->4alpha-formyl-4beta-methyl-5alpha-cholesta-8-en-3beta-ol+H2O+NAD(P)+
4alpha-hydroxymethyl-4beta-methyl-5alpha-cholesta-8-en-3beta-ol + O2 + NAD(P)H -> 4alpha-formyl-4beta-methyl-5alpha-cholesta-8-en-3beta-ol + H2O + NAD(P)+
Compartment: cytosol
Catalyst: Homologues of fatty acid hydroxylase (LOC_OS11G48020.1), C-4 methylsterol oxidase activity (EC 1.14.18.9)
Followed by: step 3

(3) 4alpha-formyl-4beta-methyl-5alpha-cholesta-8-en-3beta-ol+O2+NAD(P)H->4alpha-carboxy-4beta-methyl-5alpha-cholesta-8-en-3beta-ol+H2O+NAD(P)+
4alpha-formyl-4beta-methyl-5alpha-cholesta-8-en-3beta-ol + O2 + NAD(P)H -> 4alpha-carboxy-4beta-methyl-5alpha-cholesta-8-en-3beta-ol + H2O + NAD(P)+
Compartment: cytosol
Catalyst: Homologues of fatty acid hydroxylase (LOC_OS11G48020.1), C-4 methylsterol oxidase activity (EC 1.14.18.9)

(4) 4alpha-methyl-cholesta-8-enol+O2+NAD(P)H->4alpha-hydroxymethyl-5alpha-cholesta-8-en-3beta-ol+H2O+NAD(P)+
4alpha-methyl-cholesta-8-enol + O2 + NAD(P)H -> 4alpha-hydroxymethyl-5alpha-cholesta-8-en-3beta-ol + H2O + NAD(P)+
Compartment: cytosol
Catalyst: Homologues of fatty acid hydroxylase (LOC_OS11G48020.1), C-4 methylsterol oxidase activity (EC 1.14.18.9)
Followed by: step 5

(5) 4alpha-hydroxymethyl-5alpha-cholesta-8-en-3beta-ol+O2+NAD(P)H->4alpha-formyl-5alpha-cholesta-8-en-3beta-ol+H2O+NAD(P)+
4alpha-hydroxymethyl-5alpha-cholesta-8-en-3beta-ol + O2 + NAD(P)H -> 4alpha-formyl-5alpha-cholesta-8-en-3beta-ol + H2O + NAD(P)+
Compartment: cytosol
Catalyst: Homologues of fatty acid hydroxylase (LOC_OS11G48020.1), C-4 methylsterol oxidase activity (EC 1.14.18.9)
Followed by: step 6

(6) 4alpha-formyl-5alpha-cholesta-8-en-3beta-ol+O2+NAD(P)H->4alpha-carboxy-5alpha-cholesta-8-en-3beta-ol+H2O+NAD(P)+
4alpha-formyl-5alpha-cholesta-8-en-3beta-ol + O2 + NAD(P)H -> 4alpha-carboxy-5alpha-cholesta-8-en-3beta-ol + H2O + NAD(P)+
Compartment: cytosol
Catalyst: Homologues of fatty acid hydroxylase (LOC_OS11G48020.1), C-4 methylsterol oxidase activity (EC 1.14.18.9)

(7) Farnesyl-diphosphate farnesyltransferase
FAPP -> PPi + PSQPP
Compartment: cytosol
Catalyst: Homologues of squalene synthetase (LOC_OS07G10130.1), obsolete farnesyl-diphosphate farnesyltransferase activity (EC 2.5.1.21)
Where:
  FAPP = 2-trans,6-trans-farnesyl diphosphate(3-)
  PSQPP = presqualene diphosphate
  Homologues of squalene synthetase (LOC_OS07G10130.1) = any of LOC104716668, Csa12g008930, Csa11g007270
Followed by: step 8

(8) presqualene diphosphate+NAD(P)H->squalene+NAD(P)++diphosphate
PSQPP + NAD(P)H -> SQNE + NAD(P)+ + PPi
Compartment: cytosol
Catalyst: Homologues of squalene synthetase (LOC_OS07G10130.1), obsolete farnesyl-diphosphate farnesyltransferase activity (EC 2.5.1.21)
Where:
  SQNE = squalene

(9) zymostenol->lathosterol
ZSOL -> lathosterol
Compartment: cytosol
Catalyst: Homologues of 3-beta-hydroxysteroid-Delta-isomerase (LOC_OS01G01369.1), cholestenol delta-isomerase activity (EC 5.3.3.5)
Where:
  ZSOL = zymosterol
  lathosterol = 5alpha-cholest-7-en-3beta-ol
  Homologues of 3-beta-hydroxysteroid-Delta-isomerase (LOC_OS01G01369.1) = any of LOC104776121, LOC104740701, LOC104756354

Participating genes (12): Csa05g034810, Csa07g015040, Csa11g007270, Csa12g008930, Csa14g008820, Csa17g010790, LOC104716668, LOC104740701, LOC104749943, LOC104756354, LOC104776121, LOC104778598

Name of the pathway: Cholesterol biosynthesis II (via 24,25-dihydrolanosterol)
Plant Reactome R-CST-1119286; GO: obsolete cholesterol biosynthetic process via 24,25-dihydrolanosterol (GO:0033488)

Part of: Fatty acid and lipid metabolism